One subsystem of EMBL GEMs Corynebacterium deserti GIMN1 010, a genome-scale metabolic model of Corynebacterium deserti GIMN1 010: 4 reactions and 2 genes.
The model file names no subsystems; reactions are grouped by the subsystem or pathway that their identifiers have in BiGG, VMH, KEGG or MetaCyc, so a group may be only a fragment of its pathway.

1. Tetrahydrodipicolinate acetyltransferase, EC 2.3.1.-, 2.3.1.89
   Acetyl-CoA + H2O + 2,3,4,5-Tetrahydrodipicolinate => CoA + N Acetyl L 2 amino 6 oxopimelate  (cytosol)
   Genes: WP_053544017.1

2. Acetyl L L diaminopimelate aminotransferase
   L-Glutamate + N Acetyl L 2 amino 6 oxopimelate => 2-Oxoglutarate + N6 Acetyl LL 2 6 diaminopimelate  (cytosol)

3. N6 acetyl LL 2 6 diaminoheptanedioate amidohydrolase
   H2O + N6 Acetyl LL 2 6 diaminopimelate <=> LL-2,6-Diaminoheptanedioate + Acetate  (cytosol)
   Genes: WP_053544272.1

4. 5 deoxyribos 5 ylhomocysteinase, EC 4.4.1.21
   H2O + S-Ribosyl-L-homocysteine => L-Homocysteine + D-Ribose  (cytosol)

Subsystem: Amino acids and related molecules